Pyridoxal phosphate biosynthesis in Raoultibacter timonensis CE91-St30

Genome GCF_022845715.1 (Actinomycetota); 5 of 8 orthologous groups present.

- PdxB, 4-phosphoerythronate dehydrogenase (COG1052; EC 1.1.1.290): MWL89_RS13600 (WP_244386711.1, 320 aa)
- dxs, Deoxyxylulose-5-phosphate synthase (COG1154; EC 2.2.1.7): MWL89_RS13360 (WP_244386646.1, 625 aa)
- pdxK, Pyridoxal/pyridoxine/pyridoxamine kinase (COG2240; EC 2.7.1.35): MWL89_RS02315 (WP_244411603.1, 290 aa)
- SNZ1, Pyridoxal 5'-phosphate synthase subunit PdxS (COG0214; EC 4.3.3.6): MWL89_RS02065 (WP_279611952.1, 307 aa)
- SNZ2, Pyridoxal 5'-phosphate synthase subunit PdxT (glutamine amidotransferase) (COG0311; EC 4.3.3.6): MWL89_RS02070 (WP_244411572.1, 221 aa)
Not found in this genome: pdxA (COG1995), pdxJ (COG0854), pdxH (COG0259)
